Heme A biosynthesis in Anoxybacteroides tepidamans

Class: Porphyrin-containing compound metabolism. Proteins placed by automatic annotation (unreviewed entries).

Sub-pathway: heme A from heme O
Step 1 of 1: heme a synthase (EC 1.17.99.9). Genes: ctaA (HNQ34_000911, A0A7W8MU45)
  Fe(II)-heme o + 2 A + H2O = Fe(II)-heme a + 2 AH2 [RHEA:63388]
